Pathway: Carbon fixation in photosynthetic organisms - Monosiga brevicollis
KEGG pathway mbr00710
Organism: Monosiga brevicollis (Eukaryotes > Protists > other Opisthokonta > Choanoflagellates)
Derived from the reference map by orthology, which does not show that the pathway is active here.
Class: Metabolism > Energy metabolism

Reductive pentose phosphate cycle (Calvin cycle) (module M00165, partly present):
1. CO2 + D-Ribulose 1,5-bisphosphate => 3-Phospho-D-glycerate. Reaction R00024. No gene is listed for this step.
2. 3-Phospho-D-glycerate => 3-Phospho-D-glyceroyl phosphate. ATP + 3-Phospho-D-glycerate <=> ADP + 3-Phospho-D-glyceroyl phosphate (R01512, EC 2.7.2.3). Catalysed by phosphoglycerate kinase: MONBRDRAFT_24772.
3. 3-Phospho-D-glyceroyl phosphate => D-Glyceraldehyde 3-phosphate. D-Glyceraldehyde 3-phosphate + Orthophosphate + NAD+ <=> 3-Phospho-D-glyceroyl phosphate + NADH + H+ (R01061, EC 1.2.1.12). Catalysed by glyceraldehyde 3-phosphate dehydrogenase (phosphorylating): GAPDH (MONBRDRAFT_38052).
4. D-Glyceraldehyde 3-phosphate <=> Glycerone phosphate (R01015, EC 5.3.1.1). Catalysed by triosephosphate isomerase (TIM): MONBRDRAFT_24180.
5. D-Glyceraldehyde 3-phosphate + Glycerone phosphate => D-Fructose 1,6-bisphosphate. D-Fructose 1,6-bisphosphate <=> Glycerone phosphate + D-Glyceraldehyde 3-phosphate (R01068, EC 4.1.2.13). Catalysed by fructose-bisphosphate aldolase, class II: MONBRDRAFT_39295.
6. D-Fructose 1,6-bisphosphate => D-Fructose 6-phosphate. D-Fructose 1,6-bisphosphate + H2O <=> D-Fructose 6-phosphate + Orthophosphate (R00762, EC 3.1.3.11). Catalysed by fructose-1,6-bisphosphatase I: MONBRDRAFT_32530.
7. D-Fructose 6-phosphate + D-Glyceraldehyde 3-phosphate <=> D-Erythrose 4-phosphate + D-Xylulose 5-phosphate (R01067, EC 2.2.1.1). Catalysed by transketolase: MONBRDRAFT_20362.
8. D-Erythrose 4-phosphate + Glycerone phosphate => Sedoheptulose 1,7-bisphosphate. Sedoheptulose 1,7-bisphosphate <=> Glycerone phosphate + D-Erythrose 4-phosphate (R01829, EC 4.1.2.13). Catalysed by fructose-bisphosphate aldolase, class II: MONBRDRAFT_39295.
9. From the product of step 7: D-Erythrose 4-phosphate + D-Fructose 6-phosphate => Sedoheptulose 7-phosphate + D-Glyceraldehyde 3-phosphate. Sedoheptulose 7-phosphate + D-Glyceraldehyde 3-phosphate <=> D-Erythrose 4-phosphate + D-Fructose 6-phosphate (R08575, EC 2.2.1.2). Catalysed by transaldolase: MONBRDRAFT_30658.
10. From the product of step 8: Sedoheptulose 1,7-bisphosphate => Sedoheptulose 7-phosphate. Reaction R01845. No gene is listed for this step.
11. Sedoheptulose 7-phosphate + D-Glyceraldehyde 3-phosphate <=> D-Ribose 5-phosphate + D-Xylulose 5-phosphate (R01641, EC 2.2.1.1). Catalysed by transketolase: MONBRDRAFT_20362.
12. D-Ribose 5-phosphate <=> D-Ribulose 5-phosphate (R01056, EC 5.3.1.6). Catalysed by ribose 5-phosphate isomerase A: MONBRDRAFT_37908.
13. From the product of step 11: D-Xylulose 5-phosphate => D-Ribulose 5-phosphate. Reaction R01529. No gene is listed for this step.
14. D-Ribulose 5-phosphate => D-Ribulose 1,5-bisphosphate. Reaction R01523. No gene is listed for this step.

C4-dicarboxylic acid cycle, phosphoenolpyruvate carboxykinase type (module M00170, partly present):
1. Phosphoenolpyruvate => Oxaloacetate. Reaction R00345. No gene is listed for this step.
2. Oxaloacetate <=> L-Aspartate. L-Aspartate + 2-Oxoglutarate <=> Oxaloacetate + L-Glutamate (R00355, EC 2.6.1.1). Catalysed by aspartate aminotransferase, mitochondrial: MONBRDRAFT_21358, MONBRDRAFT_32367.
3. L-Aspartate <=> Oxaloacetate. Reaction R00355 (MONBRDRAFT_21358, MONBRDRAFT_32367), as in step 2 of module M00170.
4. Oxaloacetate => Phosphoenolpyruvate. ATP + Oxaloacetate <=> ADP + Phosphoenolpyruvate + CO2 (R00341, EC 4.1.1.49). Catalysed by phosphoenolpyruvate carboxykinase (ATP): MONBRDRAFT_18344.

Further reactions:
* Oxaloacetate => (S)-Malate. (S)-Malate + NAD+ <=> Oxaloacetate + NADH + H+ (R00342, EC 1.1.1.37). Catalysed by malate dehydrogenase: MONBRDRAFT_15806, MONBRDRAFT_39154; malate dehydrogenase: MONBRDRAFT_38523.
* Pyruvate <=> L-Alanine. L-Alanine + 2-Oxoglutarate <=> Pyruvate + L-Glutamate (R00258, EC 2.6.1.2). Catalysed by alanine transaminase: MONBRDRAFT_31676, MONBRDRAFT_16434.
* (S)-Malate <=> Pyruvate + CO2. (S)-Malate + NADP+ <=> Pyruvate + CO2 + NADPH + H+ (R00216, EC 1.1.1.40). Catalysed by malate dehydrogenase (oxaloacetate-decarboxylating)(NADP+): MONBRDRAFT_33221.
